Pentose phosphate pathway in Sylvia borin

Class: Carbohydrate degradation. Proteins placed by automatic annotation (unreviewed entries).

Sub-pathway: D-ribose 5-phosphate from D-ribulose 5-phosphate (non-oxidative stage)
Step 1 of 1: ribose-5-phosphate isomerase (EC 5.3.1.6). Genes: Rpia (SYLBOR_R12919, A0A7L1FT14)
  aldehydo-D-ribose 5-phosphate = D-ribulose 5-phosphate [RHEA:14657]

Sub-pathway: D-glyceraldehyde 3-phosphate and beta-D-fructose 6-phosphate from D-ribose 5-phosphate and D-xylulose 5-phosphate (non-oxidative stage)
Step 2 of 3: transaldolase (EC 2.2.1.2). Genes: Taldo1 (SYLBOR_R11640, A0A7L1FEA6)
  D-sedoheptulose 7-phosphate + D-glyceraldehyde 3-phosphate = D-erythrose 4-phosphate + beta-D-fructose 6-phosphate [RHEA:17053]

Sub-pathway: D-ribulose 5-phosphate from D-glucose 6-phosphate (oxidative stage)
Step 3 of 3: phosphogluconate dehydrogenase (NADP(+)-dependent, decarboxylating) (EC 1.1.1.44). Genes: Pgd (SYLBOR_R07549, A0A7L1FWX5)
  6-phospho-D-gluconate + NADP(+) = D-ribulose 5-phosphate + CO2 + NADPH [RHEA:10116]

Not placed at a step:
Other members. Genes: H6pd (SYLBOR_R07544, A0A7L1FUL4)
